Lipoprotein biosynthesis (signal peptide cleavage) in Thermoanaerobacter thermocopriae

Class: Protein modification. Proteins placed by automatic annotation (unreviewed entries).

Other members. Genes: lspA (Thit_1343, D3T302)
